Organism: Beta vulgaris subsp. vulgaris
Source: MapMan bin assignment (MapMan store resource 534)

Transcription factor (2):
bv7_158010_kchi bv7_175500_pqun

Protein (1):
bv2_041800_zmoa

MapMan bin: External stimuli response > pathogen > defense mechanisms > WRKY33-dependent plant immunity
Identifier: 26.9.3.3
Parent bin: External stimuli response > pathogen > defense mechanisms
Child terms with annotated genes: External stimuli response > pathogen > defense mechanisms > WRKY33-dependent plant immunity > transcription factor (WRKY33) (2); External stimuli response > pathogen > defense mechanisms > WRKY33-dependent plant immunity > WRKY33-activating protein (SIB) (1)
